Cationic antimicrobial peptide (CAMP) resistance - Limosilactobacillus portuensis
KEGG pathway lpor01503
Organism: Limosilactobacillus portuensis (Prokaryotes > Bacteria > Bacilli > Limosilactobacillus)
Projected from a reference pathway through KEGG orthologs, so not all of it need apply to this organism.
Class: Human Diseases > Drug resistance: antimicrobial

[Interactions and regulation (reference wiring, genes placed by orthology)]
- dltD binds dltB.
- dltC binds D-Alanine.

[Genes]
- PRK60_09355: trypsin-like peptidase domain-containing protein [K04771; EC 3.4.21.107]
- dltA (PRK60_08120): D-alanine--poly(phosphoribitol) ligase subunit DltA [K03367; EC 6.1.1.13]
- dltB (PRK60_08125): D-alanyl-lipoteichoic acid biosynthesis protein DltB [K03739]
- dltC (PRK60_08130): D-alanine--poly(phosphoribitol) ligase subunit DltC [K14188; EC 6.1.1.13]
- dltD (PRK60_08135): D-alanyl-lipoteichoic acid biosynthesis protein DltD [K03740]
- mprF (PRK60_01205): bifunctional lysylphosphatidylglycerol flippase/synthetase MprF [K14205; EC 2.3.2.3]
